Ectoine biosynthesis in Roseivivax jejudonensis

Class: Amine and polyamine biosynthesis. Proteins placed by automatic annotation (unreviewed entries).

Sub-pathway: L-ectoine from L-aspartate 4-semialdehyde
Step 1 of 3: diaminobutyrate--2-oxoglutarate transaminase (EC 2.6.1.76). Genes: ectB (ROJ8625_03640, A0A1X7A499)
  L-2,4-diaminobutanoate + 2-oxoglutarate = L-aspartate 4-semialdehyde + L-glutamate [RHEA:11160]
Step 2 of 3: diaminobutyrate acetyltransferase (EC 2.3.1.178). Genes: ectA (ROJ8625_03641, A0A1X7A3W7)
  L-2,4-diaminobutanoate + acetyl-CoA = (2S)-4-acetamido-2-aminobutanoate + CoA + H(+) [RHEA:16901]
Step 3 of 3: ectoine synthase (EC 4.2.1.108). Genes: ectC (ROJ8625_03639, A0A1X7A3Q6)
  (2S)-4-acetamido-2-aminobutanoate = L-ectoine + H2O [RHEA:17281]
